# Carbohydrate metabolism > gluconeogenesis > pyruvate orthophosphate dikinase activity

Organism: Amborella trichopoda
Source: MapMan bin assignment (PLAZA 5.0)

Carbohydrate metabolism > gluconeogenesis > pyruvate orthophosphate dikinase activity > pyruvate orthophosphate dikinase (1):
ATR0626G228

Carbohydrate metabolism > gluconeogenesis > pyruvate orthophosphate dikinase activity > regulatory pyruvate orthophosphate dikinase kinase (1):
ATR0762G046

Identifier: 3.10.2
Parent bin: Carbohydrate metabolism > gluconeogenesis
Child terms with annotated genes: Carbohydrate metabolism > gluconeogenesis > pyruvate orthophosphate dikinase activity > pyruvate orthophosphate dikinase (1); Carbohydrate metabolism > gluconeogenesis > pyruvate orthophosphate dikinase activity > regulatory pyruvate orthophosphate dikinase kinase (1)
